Asparagine biosynthesis in Ignavibacteriales bacterium

Genome GCA_015709675.1 (Other_Bacteria); 1 of 2 orthologous groups present.

- AsnB, Asparagine synthetase B (glutamine-hydrolyzing) (COG0367; EC 6.3.5.4): HRU80_15435 (QOJ30190.1, 626 aa)
  L-aspartate + L-glutamine + ATP + H2O = L-asparagine + L-glutamate + AMP + diphosphate + H(+)
Not found in this genome: AsnA (COG2502)
